Urate degradation in Streptomyces pratensis ATCC 33331

Class: Purine metabolism. Proteins placed by automatic annotation (unreviewed entries).

Sub-pathway: (S)-allantoin from urate
Step 1 of 3: factor independent urate hydroxylase (EC 1.7.3.3). Genes: Sfla_1052 (A0A8D3WD43)
  urate + O2 + H2O = 5-hydroxyisourate + H2O2 [RHEA:21368]
